A KEGG organism pathway
Organism: Algirhabdus cladophorae (Prokaryotes > Bacteria > Alphaproteobacteria > Algirhabdus)
Genes are placed on KEGG's reference pathway by orthology. The organism may not use every step.
Only part of this genome's gene assignments is listed here.

## Genes
- secA (ACIRQ6_17190): preprotein translocase subunit SecA [K03070; EC 7.4.2.8]
- secB (ACIRQ6_16895): preprotein translocase subunit SecB [K03071]
- secE (ACIRQ6_14335): preprotein translocase subunit SecE [K03073]
- secF (ACIRQ6_09050): preprotein translocase subunit SecF [K03074]
- secG (ACIRQ6_11880): preprotein translocase subunit SecG [K03075]
- secY (ACIRQ6_14910): preprotein translocase subunit SecY [K03076]
- ffh (ACIRQ6_01550): signal recognition particle subunit SRP54 [K03106; EC 3.6.5.4]
- ftsY (ACIRQ6_11770): fused signal recognition particle receptor [K03110]
- tatB (ACIRQ6_05330): sec-independent protein translocase protein TatB [K03117]
- tatC (ACIRQ6_05335): sec-independent protein translocase protein TatC [K03118]
- yajC (ACIRQ6_09060): preprotein translocase subunit YajC [K03210]
- yidC (ACIRQ6_14790): YidC/Oxa1 family membrane protein insertase [K03217]

The pathway described above: Bacterial secretion system - Algirhabdus cladophorae
KEGG pathway acld03070
Class: Environmental Information Processing > Membrane transport

Gram-negative bacteria secrete a wide range of proteins whose functions include biogenesis of organelles, such as pilli and flagella, nutrient acquisition, virulence, and efflux of drugs and other toxins. Six distinct secretion systems have been shown to mediate protein export through the inner and outer membranes of Gram-negative bacteria. These pathways are highly conserved throughout the Gram-negative bacterial species. In Gram-positive bacteria, secreted proteins are commonly translocated across the single membrane by the Sec pathway or the two-arginine (Tat) pathway.
